Galactose metabolism in Megasphaera stantonii

Class: Carbohydrate metabolism. Proteins placed by automatic annotation (unreviewed entries).

Member: UDP-glucose 4-epimerase (EC 5.1.3.2). Genes: galE (DKB62_04505, A0A346AYE2)
  UDP-alpha-D-glucose = UDP-alpha-D-galactose [RHEA:22168]
